Organism: Trifolium pratense
Source: MapMan bin assignment (PLAZA 5.0)

Genes assigned to this bin (3):
- TPR.G38973
- TPR.G7649
- TPR.G37015

MapMan bin: Cell wall organisation > lignin > monolignol glycosylation and deglycosylation > coniferin beta-glucosidase
Identifier: 21.6.3.2
Parent bin: Cell wall organisation > lignin > monolignol glycosylation and deglycosylation
